Toll and Imd signaling pathway - Theropithecus gelada (gelada)
KEGG pathway tge04624
Organism: Theropithecus gelada (gelada) (Eukaryotes > Animals > Mammals > Primates)
Projected from a reference pathway through KEGG orthologs, so not all of it need apply to this organism.
Class: Organismal Systems > Immune system

[Interactions and regulation (reference wiring, genes placed by orthology)]
  IRAK4/112617260 [IRAK4] binds MYD88 and IRAK1.
  IRAK1 phosphorylates NFKBIA.
  NFKBIA binds REL.
  FBXW11/BTRC activates NFKBIA by ubiquitination.
  DUOX2/DUOX1 activates Hydrogen peroxide.
  MAP3K4 activates MAP2K3 by phosphorylation.
  MAP2K3 activates MAPK14 group (MAPK14, MAPK13, MAPK11, MAPK12) by phosphorylation.
  MAPK14 group activates ATF2 by phosphorylation.
  UBE2D4 group (UBE2D4, UBE2D3, UBE2D2, UBE2D1, 112625003 [UBE2D], 112627417 [UBE2D]) binds UBE2V2 group (UBE2V2, UBE2V1, 112607914 [UBE2V], 112610814 [UBE2V]) and BIRC2/BIRC3.
  UBE2V2 group binds UBE2N group (UBE2N, 112608433 [UBE2N], 112614097 [UBE2N], 112614556 [UBE2N], 112624629 [UBE2N]).
  BIRC2/BIRC3 binds UBE2N group.
  BIRC2/BIRC3 binds CASP8 (ubiquitination).
  CASP8 binds FADD.
  MAP3K7 activates MAP2K7 by phosphorylation.
  MAP3K7 binds TAB2.
  MAP2K7 activates MAPK10/MAPK9/MAPK8 by phosphorylation.
  IKBKB activates NFKB1 by phosphorylation.
  FAF1 inhibits NFKB1.

[Genes]
  PGLYRP4 (112606549): peptidoglycan recognition protein [K01446]
  PGLYRP3 (112606762): peptidoglycan recognition protein [K01446]
  PGLYRP2 (112612692): peptidoglycan recognition protein [K01446]
  PGLYRP1 (112613210): peptidoglycan recognition protein [K01446]
  FADD (112606728): FAS-associated death domain protein [K02373]
  NFKB1 (112624752): nuclear factor NF-kappa-B p105 subunit isoform X1 [K02580]
  FBXW11 (112626354): F-box/WD repeat-containing protein 11 isoform X1 [K03362]
  BTRC (112631652): F-box/WD repeat-containing protein 1A isoform X1 [K03362]
  CASP8 (112636264): caspase-8 isoform X1 [K04398; EC 3.4.22.61]
  TAB2 (112622975): TGF-beta-activated kinase 1 and MAP3K7-binding protein 2 [K04404]
  MAP3K7 (112622899): mitogen-activated protein kinase kinase kinase 7 isoform X1 [K04427; EC 2.7.11.25]
  MAP3K4 (112623312): mitogen-activated protein kinase kinase kinase 4 isoform X1 [K04428; EC 2.7.11.25]
  MAP2K7 (112613256): dual specificity mitogen-activated protein kinase kinase 7 isoform X1 [K04431; EC 2.7.12.2]
  MAP2K3 (112608997): dual specificity mitogen-activated protein kinase kinase 3 isoform X1 [K04432; EC 2.7.12.2]
  MAPK10 (112624632): mitogen-activated protein kinase 10 isoform X1 [K04440; EC 2.7.11.24]
  MAPK9 (112626308): mitogen-activated protein kinase 9 isoform X1 [K04440; EC 2.7.11.24]
  MAPK8 (112631631): mitogen-activated protein kinase 8 isoform X1 [K04440; EC 2.7.11.24]
  MAPK14 (112622701): mitogen-activated protein kinase 14 isoform X1 [K04441; EC 2.7.11.24]
  MAPK13 (112623522): mitogen-activated protein kinase 13 isoform X1 [K04441; EC 2.7.11.24]
  MAPK11 (112633066): mitogen-activated protein kinase 11 [K04441; EC 2.7.11.24]
  MAPK12 (112633654): mitogen-activated protein kinase 12 isoform X1 [K04441; EC 2.7.11.24]
  JUN (112619625): transcription factor AP-1 [K04448]
  ATF2 (112636593): cyclic AMP-dependent transcription factor ATF-2 isoform X1 [K04450]
  MYD88 (112618384): myeloid differentiation primary response protein MyD88 isoform X1 [K04729]
  IRAK1 (112615074): interleukin-1 receptor-associated kinase 1 isoform X1 [K04730; EC 2.7.11.1]
  112617260: interleukin-1 receptor-associated kinase 4 [K04733; EC 2.7.11.1]
  IRAK4 (112617282): interleukin-1 receptor-associated kinase 4 [K04733; EC 2.7.11.1]
  NFKBIA (112628601): NF-kappa-B inhibitor alpha [K04734]
  UBE2D4 (112620052): ubiquitin-conjugating enzyme E2 D4 isoform X1 [K06689; EC 2.3.2.23]
  UBE2D3 (112624442): ubiquitin-conjugating enzyme E2 D3 isoform X1 [K06689; EC 2.3.2.23]
  112625003: ubiquitin-conjugating enzyme E2 D2-like [K06689; EC 2.3.2.23]
  UBE2D2 (112626627): ubiquitin-conjugating enzyme E2 D2 isoform X1 [K06689; EC 2.3.2.23]
  112627417: ubiquitin-conjugating enzyme E2 D3 [K06689; EC 2.3.2.23]
  UBE2D1 (112632046): ubiquitin-conjugating enzyme E2 D1 isoform X1 [K06689; EC 2.3.2.23]
  IKBKB (112629970): inhibitor of nuclear factor kappa-B kinase subunit beta isoform X1 [K07209; EC 2.7.11.10]
  REL (112604661): proto-oncogene c-Rel [K09254]
  ANK2 (112624250): ankyrin-2 isoform X1 [K09255]
  112608433: ubiquitin-conjugating enzyme E2 N [K10580; EC 2.3.2.23]
  112614097: ubiquitin-conjugating enzyme E2 N-like [K10580; EC 2.3.2.23]
  112614556: ubiquitin-conjugating enzyme E2 N-like [K10580; EC 2.3.2.23]
  112624629: ubiquitin-conjugating enzyme E2 N-like [K10580; EC 2.3.2.23]
  UBE2N (112634404): ubiquitin-conjugating enzyme E2 N isoform X1 [K10580; EC 2.3.2.23]
  112607914: ubiquitin-conjugating enzyme E2 variant 1 isoform X1 [K10704]
  112610814: ubiquitin-conjugating enzyme E2 variant 1-like isoform X1 [K10704]
  UBE2V2 (112629872): ubiquitin-conjugating enzyme E2 variant 2 isoform X1 [K10704]
  UBE2V1 (112632717): ubiquitin-conjugating enzyme E2 variant 1 isoform X1 [K10704]
  DUOX2 (112627574): dual oxidase 2 isoform X1 [K13411; EC 1.6.3.1, 1.11.1.-]
  DUOX1 (112627626): dual oxidase 1 [K13411; EC 1.6.3.1, 1.11.1.-]
  BIRC2 (112605791): baculoviral IAP repeat-containing protein 2 isoform X1 [K16060]
  BIRC3 (112605792): baculoviral IAP repeat-containing protein 3 [K16060]
  FAF1 (112626394): FAS-associated factor 1 [K20703]
